5-phospho-alpha-D-ribose 1-diphosphate biosynthesis in Mycobacterium shinjukuense

Class: Metabolic intermediate biosynthesis. Proteins placed by automatic annotation (unreviewed entries).

Sub-pathway: 5-phospho-alpha-D-ribose 1-diphosphate from D-ribose 5-phosphate (route I)
Step 1 of 1: ribose-phosphate diphosphokinase (EC 2.7.6.1). Genes: prs (MSHI_02170, A0A7I7MIX3)
  D-ribose 5-phosphate + ATP = 5-phospho-alpha-D-ribose 1-diphosphate + AMP + H(+) [RHEA:15609]
